L-cysteine biosynthesis I

Organism: Kalanchoe laxiflora
Source: KlaxifloraCyc enzyme list, placed on PMN pathways by enzyme name (computationally predicted pathway/genome database)

Reaction steps:
1. L-serine + acetyl-CoA => O-acetyl-L-serine + coenzyme A (EC 2.3.1.30; SERINE-O-ACETTRAN-RXN)
   enzyme: serine acetyltransferase, encoded by Kalax.0351s0017, Kalax.1072s0008, Kalax.0099s0010, Kalax.1111s0011, Kalax.0511s0010, Kalax.0063s0062, Kalax.0223s0020, Kalax.0062s0102, Kalax.0019s0143, Kalax.0072s0035
2. O-acetyl-L-serine + hydrogen sulfide => L-cysteine + acetate + H+ (EC 2.5.1.47; ACSERLY-RXN)
   enzyme: O-acetylserine sulfhydrylase, encoded by Kalax.0833s0022, Kalax.0833s0023, Kalax.0111s0021, Kalax.0470s0029, Kalax.0214s0017, Kalax.0154s0049, Kalax.0022s0095, Kalax.1118s0005, Kalax.0125s0031, Kalax.0715s0001, Kalax.0313s0028, Kalax.0715s0017, Kalax.0232s0051, Kalax.1273s0003, Kalax.0585s0008, Kalax.0051s0026, Kalax.0048s0110, Kalax.0028s0186, Kalax.0023s0005, Kalax.0833s0004

Genes (30): Kalax.0351s0017, Kalax.1072s0008, Kalax.0099s0010, Kalax.1111s0011, Kalax.0511s0010, Kalax.0063s0062, Kalax.0223s0020, Kalax.0062s0102, Kalax.0019s0143, Kalax.0072s0035, Kalax.0833s0022, Kalax.0833s0023, Kalax.0111s0021, Kalax.0470s0029, Kalax.0214s0017, Kalax.0154s0049, Kalax.0022s0095, Kalax.1118s0005, Kalax.0125s0031, Kalax.0715s0001, Kalax.0313s0028, Kalax.0715s0017, Kalax.0232s0051, Kalax.1273s0003, Kalax.0585s0008, Kalax.0051s0026, Kalax.0048s0110, Kalax.0028s0186, Kalax.0023s0005, Kalax.0833s0004

Identifier: CYSTSYN-PWY
Pathway class: L-cysteine Biosynthesis
Linked pathways: L-cysteine -> L-methionine biosynthesis I; L-serine -> L-serine biosynthesis I
Evidence in the reference record: experimental

Summary (from the reference record of this pathway):
Cysteine biosynthesis represents the final step of sulfate assimilatory reduction and the sole entry point of reduced sulfur into an organic form in plants. Serine provides the amino acid backbone for cysteine synthesis which proceeds via the acetyl-activated intermediate O-acetylserine. Cysteine is not only a protein constituent, but a substrate for methionine biosynthesis, and a precursor for the synthesis of essential molecules such as glutathione, thiamine, biotin and coenzyme A. Both enzymes and the whole pathway occur in plastids, cytosol, and mitochondria. There are possible cross-talk and compensation of cysteine biosynthesis among the three subcellular locations[PMID 17293560]. Regulation mechanisms (reviewed in[PMID 16386330]): SAT activity limits the rate of cysteine formation. The cytosolic SAT isoforms are feedback inhibited by cysteine. In addition, SAT activity is regulated via the cysteine synthase complex (CSC) which consists of a dimmer of homotrimer SAT and a homodimer OAS-TL. By forming the complex, SAT becomes active whereas OAS-TL becomes inactive. When sulfide is in limited supply and OAS accumulates, it triggers the dissociation of the CSC complex. Thus SAT becomes inactive and consequently the consumption of serine and acetyl-CoA stops. The Arabidopsis genome contains five SAT genes and nine OAS-TL genes. SAT1, 3 and 5 are the predominantly expressed isoforms. The high Km of SAT2 and 4 suggests these two isoforms not likely important for cysteine biosynthesis in vivo[PMID 15579666]. OAS-TL A1, B and C are the three most expressed OAS-TL genes and the activities of the three isoforms have been characterized[PMID 10940562].
